Tetrahydrofolate biosynthesis in Phyllobacterium phragmitis

Class: Cofactor biosynthesis. Proteins placed by automatic annotation (unreviewed entries).

Sub-pathway: 7,8-dihydrofolate from 2-amino-4-hydroxy-6-hydroxymethyl-7,8-dihydropteridine diphosphate and 4-aminobenzoate
Step 1 of 2: dihydropteroate synthase (EC 2.5.1.15). Genes: folP (C5748_21000, A0A2S9IM09)
  (7,8-dihydropterin-6-yl)methyl diphosphate + 4-aminobenzoate = 7,8-dihydropteroate + diphosphate [RHEA:19949]
Step 2 of 2: tetrahydrofolate synthase (EC 6.3.2.17). Genes: C5748_07045 (A0A2S9IUY4)
  (6S)-5,6,7,8-tetrahydrofolyl-(gamma-L-Glu)(n) + L-glutamate + ATP = (6S)-5,6,7,8-tetrahydrofolyl-(gamma-L-Glu)(n+1) + ADP + phosphate + H(+) [RHEA:10580]

Sub-pathway: 5,6,7,8-tetrahydrofolate from 7,8-dihydrofolate
Step 1 of 1: dihydrofolate reductase (EC 1.5.1.3). Genes: C5748_02740 (A0A2S9IX93)
  (6S)-5,6,7,8-tetrahydrofolate + NADP(+) = 7,8-dihydrofolate + NADPH + H(+) [RHEA:15009]

Not placed at a step:
Other members. Genes: folK (C5748_21005, A0A2S9IM45)
